Reactions with no subsystem in Coxiella endosymbiont of Amblyomma americanum
Subsystem of EMBL GEMs Coxiella endosymbiont of Amblyomma americanum, a genome-scale metabolic model of Coxiella endosymbiont of Amblyomma americanum. It holds 4 reactions and 2 genes.

reaction | equation | compartment | EC | gene rule | PMID
GRXR: Glutaredoxin reductase | Glutaredoxin (oxidized) + 2 Reduced glutathione -> Glutaredoxin (reduced) + Oxidized glutathione | cytosol | 1.8.4.2 | WP_039670114.1 | -
ICH: IMP cyclohydrolase | 5-Formamido-1-(5-phospho-D-ribosyl)imidazole-4-carboxamide -> H2O + IMP | cytosol | 3.5.4.10 | WP_039669990.1 | -
SDPTAi: Succinyldiaminopimelate transaminase | L-Glutamate + N-Succinyl-2-L-amino-6-oxoheptanedioate -> 2-Oxoglutarate + N-Succinyl-LL-2,6-diaminoheptanedioate | cytosol | 2.6.1.17 | - | -
Growth: Biomass reaction | 0.000215957 10-Formyltetrahydrofolate + 0.497466 L-Alanine + 0.000215957 S-Adenosyl-L-methionine + 0.286451 L-Arginine + 0.233442 L-Asparagine + 0.233442 L-Aspartate + 52.4155 ATP + 0.00504062 Calcium + 0.00504062 Chloride + 0.000557809 CoA + 9.68419e-05 Co2+ + 0.129292 CTP + 0.000686609 Cu2+ + 0.0886878 L-Cysteine + 0.0253397 DATP + 0.0261638 DCTP + 0.0261638 DGTP + 0.0253397 DTTP + 0.000215957 FAD + 0.00650293 Fe2+ + 0.00756142 Fe3+ + 0.254849 L-Glutamine + 0.254849 L-Glutamate + 0.59329 Glycine + 0.208303 GTP + 47.0666 H2O + 0.0917461 L-Histidine + 0.281354 L-Isoleucine + 0.189029 Potassium + 0.436303 L-Leucine + 0.332324 L-Lysine + 0.148832 L-Methionine + 0.00840103 Magnesium + 0.000215957 5,10-Methylenetetrahydrofolate + 0.000669178 Mn2+ + 9.68419e-05 Menaquinol 8 + 0.00177318 NAD+ + 0.000432883 NADP+ + 0.179414 L-Phenylalanine + 0.214074 L-Proline + 0.000215957 Pyridoxal 5'-phosphate + 0.000215957 Riboflavin + 0.208977 L-Serine + 0.004201 Sulfate + 0.000215957 5,6,7,8-Tetrahydrofolate + 0.000215957 Thiamine diphosphate + 0.245675 L-Threonine + 0.0550478 L-Tryptophan + 0.133541 L-Tyrosine + 0.0968419 Undecaprenyl-diphospho-N-acetylmuramoyl-(N-acetylglucosamine)-L-ala-D-glu-meso-2,6-diaminopimeloyl-D-ala-D-ala + 0.139553 UTP + 0.409798 L-Valine + 0.000330231 Zinc -> 52.2462 ADP + 52.2462 H+ + 52.242 Phosphate + 0.749462 Diphosphate | cytosol | - | - | -

Genes: WP_039670114.1, WP_039669990.1